Pantothenate/CoA biosynthesis in Iamia majanohamensis DSM 19957

Genome GCF_028532485.1 (Actinomycetota); 8 of 13 orthologous groups present.

- PanB, Ketopantoate hydroxymethyltransferase (COG0413; EC 2.1.2.11): PO878_RS21555 (WP_272736600.1, 292 aa)
- PanE, Ketopantoate reductase (COG1893; EC 1.1.1.169): PO878_RS16260 (WP_272735580.1, 331 aa)
- PanD, Aspartate 1-decarboxylase (COG0853; EC 4.1.1.11): PO878_RS18325 (WP_272735981.1, 142 aa)
- GadA, Aspartate 1-decarboxylase (COG0076; EC 4.1.1.11): PO878_RS01650 (WP_272736943.1, 492 aa), PO878_RS03070 (WP_272737225.1, 464 aa), PO878_RS10580 (WP_272738681.1, 419 aa), PO878_RS20105 (WP_272736321.1, 472 aa)
- PanC, Pantothenate synthetase (pantoate--beta-alanine ligase, AMP-forming) (COG0414; EC 6.3.2.1): PO878_RS18330 (WP_272735982.1, 284 aa)
- CoaBC, Phosphopantothenoylcysteine synthetase (COG0452; EC 4.1.1.36;EC 6.3.2.5): PO878_RS11640 (WP_272734675.1, 416 aa)
- CoaD, Phosphopantetheine adenylyltransferase (COG0669; EC 2.7.7.3): PO878_RS06610 (WP_272737916.1, 159 aa)
- CoaE, Dephospho-CoA kinase (COG0237; EC 2.7.1.24): PO878_RS10075 (WP_272738586.1, 202 aa)
Not found in this genome: aPPS (COG1701), CoaA (COG1072), PanK (COG5146), PoK (COG1829), CAB4 (COG1019)
